One subsystem of EMBL GEMs Devriesea agamarum IMP2, a genome-scale metabolic model of Devriesea agamarum IMP2: 23 reactions and 10 genes.
The model file names no subsystems; reactions are grouped by the subsystem or pathway that their identifiers have in BiGG, VMH, KEGG or MetaCyc, so a group may be only a fragment of its pathway.

reaction | equation | compartment | EC | gene rule | PMID
Chloride transport out via proton antiport (2:1) (periplasm) | H+ [cytosol] + 2 Chloride [periplasm] → 2 Chloride [cytosol] + H+ [periplasm] | several | - | WP_058234919.1 | -
Glycosyl transferase | Enterochelin + UDPglucose → H+ + UDP + Enterobactin monoglycosylated | cytosol | - | - | -
Glycosyl transferase | UDPglucose + Enterobactin monoglycosylated → H+ + UDP + Salmochelin-S4 | cytosol | - | - | -
Iron (II) transport via ABC system (periplasm) | ATP [cytosol] + H2O [cytosol] + Fe2+ [periplasm] → ADP [cytosol] + Fe2+ [cytosol] + H+ [cytosol] + Phosphate [cytosol] | several | - | WP_058234934.1 | -
Iron (II) transport in via proton symport (periplasm) | Fe2+ [periplasm] + H+ [periplasm] → Fe2+ [cytosol] + H+ [cytosol] | several | - | WP_058235505.1 | -
Ferroxidase | 4 Fe2+ + 4 H+ + O2 → 4 Fe3+ + 2 H2O | periplasm | 1.16.3.1 | - | -
Manganese (Mn+2) transport out via proton antiport (periplasm) | Mn2+ [cytosol] + H+ [periplasm] → H+ [cytosol] + Mn2+ [periplasm] | several | - | WP_084252891.1 | -
Sodium transport out via proton antiport (cytoplasm to periplasm) | Sodium [cytosol] + H+ [periplasm] → H+ [cytosol] + Sodium [periplasm] | several | - | WP_084252669.1 | -
Ammonia reversible transport (periplasm) | Ammonium [periplasm] ⇌ Ammonium [cytosol] | several | - | none (spontaneous) | -
Nickle (Ni+2) transport out via proton antiport (periplasm) | Nickel [cytosol] + H+ [periplasm] → H+ [cytosol] + Nickel [periplasm] | several | - | WP_084252891.1 | -
O2 transport via diffusion (periplasm) | O2 [periplasm] ⇌ O2 [cytosol] | several | - | none (spontaneous) | -
Phosphate reversible transport via symport (periplasm) | H+ [periplasm] + Phosphate [periplasm] ⇌ H+ [cytosol] + Phosphate [cytosol] | several | - | WP_058234909.1 | -
Salmochelin S4 Fe III transport via ABC system periplasm | ATP [cytosol] + H2O [cytosol] + Salmochelin-S4-Fe-III [periplasm] → ADP [cytosol] + H+ [cytosol] + Phosphate [cytosol] + Salmochelin-S4-Fe-III [cytosol] | several | - | - | -
Salmochelin S4 Fe III reduction Fe III unloading | Reduced FMN + 2 Salmochelin-S4-Fe-III → 2 Fe2+ + FMN + 2 H+ + 2 Salmochelin-S4 | cytosol | - | - | -
Salmochelin S4 transport secretion periplasm | H+ [periplasm] + Salmochelin-S4 [periplasm] → H+ [cytosol] + Salmochelin-S4 [extracellular space] | several | - | - | -
Cobalt II transport via ABC system periplasm I | ATP [cytosol] + H2O [cytosol] + Co2+ [periplasm] → ADP [cytosol] + Co2+ [cytosol] + H+ [cytosol] + Phosphate [cytosol] | several | - | - | -
Cobalt (Co+2) transport out via proton antiport (periplasm) | Co2+ [cytosol] + H+ [periplasm] → H+ [cytosol] + Co2+ [periplasm] | several | - | WP_084252891.1 | -
Potassium transport in via proton symport (periplasm) | H+ [periplasm] + Potassium [periplasm] → H+ [cytosol] + Potassium [cytosol] | several | - | WP_058234720.1 or WP_084253071.1 | -
Potassium transport out via proton antiport (periplasm) | Potassium [cytosol] + H+ [periplasm] → H+ [cytosol] + Potassium [periplasm] | several | - | WP_058235094.1 or WP_084252669.1 | -
Nitrite transport in via proton symport, reversible (periplasm) | H+ [periplasm] + Nitrite [periplasm] ⇌ H+ [cytosol] + Nitrite [cytosol] | several | - | WP_084252857.1 | -
Nitrate transport in via nitrite antiport (periplasm) | Nitrite [cytosol] + Nitrate [periplasm] → Nitrate [cytosol] + Nitrite [periplasm] | several | - | WP_084252857.1 | -
Zinc (Zn+2) transport out via proton antiport (periplasm) | Zinc [cytosol] + H+ [periplasm] → H+ [cytosol] + Zinc [periplasm] | several | - | WP_084252891.1 | -
Zinc (Zn+2) transport via ABC system (periplasm) | ATP [cytosol] + H2O [cytosol] + Zinc [periplasm] → ADP [cytosol] + H+ [cytosol] + Phosphate [cytosol] + Zinc [cytosol] | several | 3.6.3.5 | - | -

Subsystem: Inorganic Ion Transport and Metabolism